Vitamin B6 metabolism in Prevotella oris F0302
Subsystem of AGORA2 Prevotella oris F0302, a genome-scale metabolic model of Prevotella oris F0302, version 2.01. It holds 11 reactions and 8 genes.
Reactions are grouped by the subsystem they have in other AGORA2 strains.

1. Erythrose 4-phosphate dehydrogenase (E4PD), EC 1.2.1.72
   D-Erythrose 4-phosphate + Water + Nicotinamide adenine dinucleotide <-> 4-Phospho-D-erythronate + 2 proton + Nicotinamide adenine dinucleotide - reduced  (cytoplasm)
   Genes: HMPREF0971_RS04905

2. Pyridoxine biosynthesis glutamine amidotransferase (PLPS), EC 2.4.2.-
   Glyceraldehyde 3-phosphate + L-glutamine + D-ribulose 5-phosphate(2-) -> L-glutamate + 3 Water + proton + hydrogenphosphate + Pyridoxal 5-phosphate  (cytoplasm)
   Genes: HMPREF0971_RS05750 or HMPREF0971_RS05745

3. O-Phospho-4-hydroxy-L-threonine:2-oxoglutarate aminotransferase (OHPBAT), EC 2.6.1.52
   L-glutamate + 2-Oxo-3-hydroxy-4-phosphobutanoate <-> 2-Oxoglutarate + O-Phospho-4-hydroxy-L-threonine  (cytoplasm)
   Genes: HMPREF0971_RS05165

4. 4-Hydroxy-L-threonine synthase (4HTHRS), EC 4.2.3.1
   Water + O-Phospho-4-hydroxy-L-threonine -> 4-Hydroxy-L-threonine + hydrogenphosphate  (cytoplasm)
   Genes: HMPREF0971_RS11185

5. NAD-dependent threonine 4-phosphate dehydrogenase (PHTHRDH), EC 1.1.1.262
   Nicotinamide adenine dinucleotide + O-Phospho-4-hydroxy-L-threonine <-> 2-Amino-3-oxo-4-phosphonooxybutyrate + proton + Nicotinamide adenine dinucleotide - reduced  (cytoplasm)
   Genes: HMPREF0971_RS12885

6. Pyridoxamine Kinase (PYDAMK), EC 2.7.1.35
   ATP + Pyridoxamine -> ADP + proton + Pyridoxamine 5-phosphate  (cytoplasm)
   Genes: HMPREF0971_RS12385

7. Pyridoxamine 5-Phosphate Oxidase (PYAM5POr), EC 1.4.3.5
   Water + O2 + Pyridoxamine 5-phosphate -> Hydrogen peroxide + Ammonium + Pyridoxal 5-phosphate  (cytoplasm)
   Genes: HMPREF0971_RS01535

8. Pyridoxal Kinase (PYDXK), EC 2.7.1.35
   ATP + Pyridoxal -> ADP + proton + Pyridoxal 5-phosphate  (cytoplasm)
   Genes: HMPREF0971_RS12385

9. Pyridoxine Kinase (PYDXNK), EC 2.7.1.35
   ATP + Pyridoxine -> ADP + proton + Pyridoxine 5-phosphate  (cytoplasm)
   Genes: HMPREF0971_RS12385

10. Pyridoxine 5-Phosphate Oxidase (PDX5PO), EC 1.4.3.5
   O2 + Pyridoxine 5-phosphate -> Hydrogen peroxide + Pyridoxal 5-phosphate  (cytoplasm)
   Genes: HMPREF0971_RS01535

11. pyridoxine 5-phosphate oxidase (anaerboic (PDX5PO2), EC 1.4.3.5
   Nicotinamide adenine dinucleotide + Pyridoxine 5-phosphate -> proton + Nicotinamide adenine dinucleotide - reduced + Pyridoxal 5-phosphate  (cytoplasm)

Genes: HMPREF0971_RS11185, HMPREF0971_RS04905, HMPREF0971_RS05165, HMPREF0971_RS01535, HMPREF0971_RS12885, HMPREF0971_RS05750, HMPREF0971_RS05745, HMPREF0971_RS12385